Type IV secretion system in Sutcliffiella cohnii DSM 6307

Genome GCF_002250055.1 (Bacilli); 1 of 18 orthologous groups present.

- TraF, Type IV secretion/DNA transfer system protease TraF (COG4959): BC6307_RS07765 (WP_066411627.1, 215 aa)
Not found in this genome: VirB1 (COG6031), VirB2 (COG3838), VirB3 (COG3702), VirB4 (COG3451), VirB5 (COG6032), VirB6 (COG3704), VirB7 (COG6033), VirB8 (COG3736), VirB9 (COG3504), VirB10 (COG2948), VirB11 (COG0630), VirD2 (COG3843), VirD4 (COG3505), VirJ (COG3946), TrbD (COG5268), TrbF (COG3701), TrbL (COG3846)
